Purine salvage in Pseudoglutamicibacter albus UMB0715

Genome GCF_002871855.1 (Actinomycetota); 2 of 5 orthologous groups present.

- Apt, Adenine/guanine phosphoribosyltransferases (COG0503; EC 2.4.2.7): CJ193_RS02085 (WP_233430959.1, 188 aa)
- HptA, Hypoxanthine-guanine phosphoribosyltransferase (COG0634; EC 2.4.2.8): CJ193_RS04905 (WP_284627756.1, 171 aa)
Not found in this genome: DeoD (COG0813), XapA (COG0005), Hpt1 (COG2236)
